Isoprenoid biosynthesis in Homoserinibacter YIM 151385

Genome GCF_027912415.1 (Actinomycetota); 11 of 18 orthologous groups present.

- GlpA, Glycerol-3-phosphate dehydrogenase (COG0578; EC 1.1.5.3): OF852_RS12545 (WP_271119493.1, 591 aa)
  a quinone + sn-glycerol 3-phosphate = dihydroxyacetone phosphate + a quinol
- GpsA, Glycerol-3-phosphate dehydrogenase (COG0240; EC 1.1.1.94): OF852_RS06500 (WP_271120984.1, 340 aa)
  (1) sn-glycerol 3-phosphate + NAD(+) = dihydroxyacetone phosphate + NADH + H(+). (2) sn-glycerol 3-phosphate + NADP(+) = dihydroxyacetone phosphate + NADPH + H(+)
- DAK1, Dihydroxyacetone kinase (COG2376; EC 2.7.1.29;EC 2.7.1.121): OF852_RS03775 (WP_271120474.1, 213 aa), OF852_RS03780 (WP_271120475.1, 333 aa)
  dihydroxyacetone + ATP = dihydroxyacetone phosphate + ADP + H(+); dihydroxyacetone + phosphoenolpyruvate = dihydroxyacetone phosphate + pyruvate
- Idi, Isopentenyldiphosphate isomerase (COG1443; EC 5.3.3.2): OF852_RS10270 (WP_271119064.1, 182 aa)
  isopentenyl diphosphate = dimethylallyl diphosphate
- Dxr, 1-deoxy-D-xylulose 5-phosphate reductoisomerase (COG0743; EC 1.1.1.267): OF852_RS01705 (WP_271120087.1, 360 aa)
  2-C-methyl-D-erythritol 4-phosphate + NADP(+) = 1-deoxy-D-xylulose 5-phosphate + NADPH + H(+)
- IspA, Geranylgeranyl pyrophosphate synthase (COG0142; EC 2.5.1.10): OF852_RS03985 (WP_271120513.1, 372 aa), OF852_RS08610 (WP_271118756.1, 354 aa), OF852_RS10275 (WP_271119065.1, 356 aa)
  isopentenyl diphosphate + (2E)-geranyl diphosphate = (2E,6E)-farnesyl diphosphate + diphosphate
- IspD, 2-C-methyl-D-erythritol 4-phosphate cytidylyltransferase (COG1211; EC 2.7.7.60): OF852_RS13120 (WP_271121178.1, 389 aa)
  2-C-methyl-D-erythritol 4-phosphate + CTP + H(+) = 4-CDP-2-C-methyl-D-erythritol + diphosphate
- IspE, 4-diphosphocytidyl-2-C-methyl-D-erythritol 2-phosphate synthase (COG1947; EC 2.7.1.148): OF852_RS13910 (WP_271119754.1, 310 aa)
  4-CDP-2-C-methyl-D-erythritol + ATP = 4-CDP-2-C-methyl-D-erythritol 2-phosphate + ADP + H(+)
- IspF, 2-C-methyl-D-erythritol 2,4-cyclodiphosphate synthase (COG0245; EC 4.6.1.12): OF852_RS13120 (WP_271121178.1, 389 aa)
  4-CDP-2-C-methyl-D-erythritol 2-phosphate = 2-C-methyl-D-erythritol 2,4-cyclic diphosphate + CMP
- IspG, 4-hydroxy-3-methylbut-2-enyl diphosphate synthase IspG/GcpE (COG0821; EC 1.17.7.1;EC 1.17.7.3): OF852_RS01715 (WP_271120089.1, 383 aa)
  (2E)-4-hydroxy-3-methylbut-2-enyl diphosphate + 2 oxidized [2Fe-2S]-[ferredoxin] + H2O = 2-C-methyl-D-erythritol 2,4-cyclic diphosphate + 2 reduced [2Fe-2S]-[ferredoxin] + H(+); (2E)-4-hydroxy-3-methylbut-2-enyl diphosphate + oxidized [flavodoxin] + H2O + 2 H(+) = 2-C-methyl-D-erythritol 2,4-cyclic diphosphate + reduced [flavodoxin]
- IspH, 4-Hydroxy-3-methylbut-2-enyl diphosphate reductase IspH (COG0761; EC 1.17.7.4): OF852_RS00420 (WP_271119844.1, 357 aa)
  (1) isopentenyl diphosphate + 2 oxidized [2Fe-2S]-[ferredoxin] + H2O = (2E)-4-hydroxy-3-methylbut-2-enyl diphosphate + 2 reduced [2Fe-2S]-[ferredoxin] + 2 H(+). (2) dimethylallyl diphosphate + 2 oxidized [2Fe-2S]-[ferredoxin] + H2O = (2E)-4-hydroxy-3-methylbut-2-enyl diphosphate + 2 reduced [2Fe-2S]-[ferredoxin] + 2 H(+)
Not found in this genome: GldA (COG0371), PksG (COG3425), HMG1 (COG1257), ERG12 (COG1577), ERG8 (COG3890), MVD1 (COG3407), LldD (COG1304)
